A KEGG organism pathway
Organism: Cottoperca gobio (Eukaryotes > Animals > Fishes > other Teleostei)
Projected from a reference pathway through KEGG orthologs, so not all of it need apply to this organism.

[Interactions and regulation (reference wiring, genes placed by orthology)]
* nudt21 binds cpsf7/cpsf6.
* clp1 binds pcf11.
* The complex of fip1l1a/fip1l1b + cpsf3 + cpsf1 + cpsf4 binds the complex of wdr82/twf2b + ppp1cc group (ppp1cc, ppp1cab, ppp1cb, 115023613 [PPP1C]) + ssu72.
* nxf1a binds nxt2.
* sympk binds the complex of cstf1 + cstf2 + cstf3.
* etf1 binds the complex of 115007528 [UPF1]/115022798 [UPF1] + upf3b/upf3a.
* The complex of 115007528 [UPF1]/115022798 [UPF1] + upf3b/upf3a binds gspt1.
* smg1 binds ppp2cb group (ppp2cb, ppp2cab, ppp2r1bb, ppp2r2ca, ppp2r2aa, ppp2r2ba, ppp2r2ab, ppp2r2d, ppp2r3b, ppp2r3c, ppp2r3a, ppp2r5d, ppp2r5eb, ppp2r5b, ppp2r5ca, ppp2r5a, ppp2r5cb, 115014641 [PPP2C], 115014510 [PPP2R2], 115027696 [PPP2R3]) and smg7.
* smg1 activates 115007528 [UPF1]/115022798 [UPF1] by phosphorylation and binding.
* smg7 binds smg5 and 115007528 [UPF1]/115022798 [UPF1].
* smg5 binds 115007528 [UPF1]/115022798 [UPF1].
* ppp2cb group binds smg5 and smg6.
* smg6 binds 115007528 [UPF1]/115022798 [UPF1].
* hbs1l binds pelo.

[Genes]
* etf1 (115014397): peptide chain release factor subunit 1 [K03265]
* gspt1 (115024509): LOW QUALITY PROTEIN: eukaryotic peptide chain release factor GTP-binding subunit ERF3A-like [K03267]
* ppp2r1bb (115017387): serine/threonine-protein phosphatase 2A 65 kDa regulatory subunit A beta isoform [K03456]
* ppp2r2ca (115009815): serine/threonine-protein phosphatase 2A 55 kDa regulatory subunit B gamma isoform-like [K04354]
* ppp2r2aa (115013131): serine/threonine-protein phosphatase 2A 55 kDa regulatory subunit B alpha isoform isoform X1 [K04354]
* 115014510: serine/threonine-protein phosphatase 2A 55 kDa regulatory subunit B beta isoform isoform X1 [K04354]
* ppp2r2ba (115014521): serine/threonine-protein phosphatase 2A 55 kDa regulatory subunit B beta isoform isoform X1 [K04354]
* ppp2r2ab (115016820): serine/threonine-protein phosphatase 2A 55 kDa regulatory subunit B alpha isoform [K04354]
* ppp2r2d (115019882): serine/threonine-protein phosphatase 2A 55 kDa regulatory subunit B delta isoform isoform X1 [K04354]
* ppp2cb (115013268): serine/threonine-protein phosphatase 2A catalytic subunit beta isoform [K04382; EC 3.1.3.16]
* 115014641: serine/threonine-protein phosphatase 2A catalytic subunit alpha isoform [K04382; EC 3.1.3.16]
* ppp2cab (115018826): serine/threonine-protein phosphatase 2A catalytic subunit alpha isoform [K04382; EC 3.1.3.16]
* sympk (115026719): symplekin [K06100]
* ppp1cc (115014063): serine/threonine-protein phosphatase PP1-gamma catalytic subunit [K06269; EC 3.1.3.16]
* 115023613: serine/threonine-protein phosphatase PP1-beta catalytic subunit [K06269; EC 3.1.3.16]
* ppp1cab (115024308): serine/threonine-protein phosphatase alpha-2 isoform-like [K06269; EC 3.1.3.16]
* ppp1cb (115027034): serine/threonine-protein phosphatase PP1-beta catalytic subunit [K06269; EC 3.1.3.16]
* pelo (115024302): protein pelota [K06965]
* smg1 (115011915): serine/threonine-protein kinase SMG1 [K08873; EC 2.7.11.1]
* smg6 (115018709): protein SMG6 [K11124; EC 3.1.-.-]
* smg5 (115021580): protein SMG5 [K11125]
* ppp2r3b (115025963): serine/threonine-protein phosphatase 2A regulatory subunit B'' subunit beta-like isoform X1 [K11583]
* ppp2r3c (115027131): LOW QUALITY PROTEIN: serine/threonine-protein phosphatase 2A regulatory subunit B'' subunit gamma [K11583]
* ppp2r3a (115027141): serine/threonine-protein phosphatase 2A regulatory subunit B'' subunit alpha [K11583]
* 115027696: serine/threonine-protein phosphatase 2A regulatory subunit B'' subunit alpha-like [K11583]
* ppp2r5d (115004558): LOW QUALITY PROTEIN: serine/threonine-protein phosphatase 2A 56 kDa regulatory subunit delta isoform [K11584]
* ppp2r5eb (115005055): serine/threonine-protein phosphatase 2A 56 kDa regulatory subunit epsilon isoform isoform X1 [K11584]
* ppp2r5b (115023499): LOW QUALITY PROTEIN: serine/threonine-protein phosphatase 2A 56 kDa regulatory subunit beta isoform [K11584]
* ppp2r5ca (115027159): serine/threonine-protein phosphatase 2A 56 kDa regulatory subunit gamma isoform isoform X1 [K11584]
* ppp2r5a (115028937): serine/threonine-protein phosphatase 2A 56 kDa regulatory subunit alpha isoform isoform X1 [K11584]
* ppp2r5cb (115028976): serine/threonine-protein phosphatase 2A 56 kDa regulatory subunit gamma isoform-like isoform X1 [K11584]
* acin1b (115023739): apoptotic chromatin condensation inducer in the nucleus [K12875]
* rbm8a (115021879): RNA-binding protein 8A [K12876]
* magoh (115006983): protein mago nashi [K12877]
* 115008047: THO complex subunit 4 [K12881]
* alyref (115012775): THO complex subunit 4 [K12881]
* ncbp2 (115006597): nuclear cap-binding protein subunit 2 [K12883]
* eif4a3 (115005578): eukaryotic initiation factor 4A-III [K13025; EC 5.6.2.7]
* fus (115012481): RNA-binding protein FUS [K13098]
* taf15 (115017696): RNA-binding protein FUS [K13098]
* pnn (115027817): pinin [K13114]
* srrm1 (115027299): serine/arginine repetitive matrix protein 1 [K13171]
* rngtt (115028774): mRNA-capping enzyme [K13917; EC 2.7.7.50, 3.6.1.74]
* nxf1a (115014484): nuclear RNA export factor [K14284]
* nxt2 (115014251): NTF2-related export protein 1/2 [K14285]
* casc3 (115005093): protein CASC3 [K14323]
* sap18 (115021724): histone deacetylase complex subunit SAP18 [K14324]
* rnps1 (115011958): RNA-binding protein with serine-rich domain 1 [K14325]
* 115007528: regulator of nonsense transcripts 1 isoform X1 [K14326; EC 5.6.2.5, 5.6.2.3]
* 115022798: regulator of nonsense transcripts 1-like [K14326; EC 5.6.2.5, 5.6.2.3]
* upf3b (115015139): regulator of nonsense transcripts 3 [K14328]
* upf3a (115026837): regulator of nonsense transcripts 3 [K14328]
* 115003923: poly(A) polymerase type 3-like [K14376; EC 2.7.7.19]
* papolg (115020079): poly(A) polymerase gamma-like isoform X1 [K14376; EC 2.7.7.19]
* pabpn1l (115005471): polyadenylate-binding protein 2 [K14396]
* pabpn1 (115025343): polyadenylate-binding protein 2 [K14396]
* nudt21 (115006331): cleavage and polyadenylation specificity factor subunit 5 [K14397]
* cpsf7 (115026720): cleavage and polyadenylation specificity factor subunit 6/7 [K14398]
* cpsf6 (115028084): cleavage and polyadenylation specificity factor subunit 6/7 [K14398]
* clp1 (115014228): polyribonucleotide 5'-hydroxyl-kinase Clp1 [K14399; EC 2.7.1.78]
* pcf11 (115018595): pre-mRNA cleavage complex 2 protein Pcf11 [K14400]
* cpsf1 (115015290): cleavage and polyadenylation specificity factor subunit 1 [K14401]
* cpsf3 (115027261): cleavage and polyadenylation specificity factor subunit 3 [K14403; EC 3.1.27.-]
* cpsf4 (115012750): cleavage and polyadenylation specificity factor subunit 4 [K14404]
* fip1l1a (115006974): pre-mRNA 3'-end-processing factor FIP1 [K14405]
* fip1l1b (115015506): pre-mRNA 3'-end-processing factor FIP1 [K14405]
* cstf1 (115007761): cleavage stimulation factor subunit 1 [K14406]
* cstf2 (115014277): cleavage stimulation factor subunit 2 [K14407]
* cstf3 (115003576): cleavage stimulation factor subunit 3 [K14408]
* smg7 (115022246): protein SMG7 [K14409]
* dazap1 (115007064): RNA-binding protein Musashi [K14411]
* 115008798: RNA-binding protein Musashi [K14411]
* msi1b (115013034): RNA-binding protein Musashi [K14411]
* 115017394: RNA-binding protein Musashi [K14411]
* msi2b (115018460): RNA-binding protein Musashi [K14411]
* hbs1l (115028954): elongation factor 1 alpha-like protein [K14416]
* wdr82 (115007977): WD repeat-containing protein 82 [K14962]
* twf2b (115008043): WD repeat-containing protein 82-like isoform X1 [K14962]
* ssu72 (115008051): RNA polymerase II subunit A C-terminal domain phosphatase SSU72 [K15544; EC 3.1.3.16]
* ddx19b (115008493): ATP-dependent RNA helicase DDX19A-like isoform X1 [K18655; EC 5.6.2.7]
* gle1 (115013249): nucleoporin GLE1 [K18723]
* tardbpb (115008690): TAR DNA-binding protein 43 [K23600]
* tardbpa (115010856): TAR DNA-binding protein 43 [K23600]

This pathway is mRNA surveillance pathway - Cottoperca gobio.
KEGG pathway cgob03015
Class: Genetic Information Processing > Translation
